MapMan bin: Protein homeostasis > proteolysis > serine-type peptidase activities > S8-class protease (subtilisin) families
Species: Tripterygium wilfordii
Database: MapMan bin assignment (PLAZA 5.0)
Identifier: 19.4.2.1
Parent bin: Protein homeostasis > proteolysis > serine-type peptidase activities
Child terms with annotated genes: Protein homeostasis > proteolysis > serine-type peptidase activities > S8-class protease (subtilisin) families > protease (SBT1) (31); Protein homeostasis > proteolysis > serine-type peptidase activities > S8-class protease (subtilisin) families > protease (SBT2) (6); Protein homeostasis > proteolysis > serine-type peptidase activities > S8-class protease (subtilisin) families > protease (SBT3) (4); Protein homeostasis > proteolysis > serine-type peptidase activities > S8-class protease (subtilisin) families > protease (SBT4) (6); Protein homeostasis > proteolysis > serine-type peptidase activities > S8-class protease (subtilisin) families > protease (SBT5) (15); Protein homeostasis > proteolysis > serine-type peptidase activities > S8-class protease (subtilisin) families > protease (SBT6.1) (1); Protein homeostasis > proteolysis > serine-type peptidase activities > S8-class protease (subtilisin) families > protease (SBT6.2) (1)

Protein homeostasis > proteolysis > serine-type peptidase activities > S8-class protease (subtilisin) families > protease (SBT1) (31):
TWI14G0588, TWI14G0307, TWI09G1466, TWI09G1299, TWI23G0613, TWI59G1420, TWI77G0707, TWI36G1292, TWI14G0684, TWI59G0631, TWI59G0313, TWI18G0867, TWI36G1267, TWI59G0970, TWI34G0403, TWI23G0267, TWI14G0367, TWI14G0648, TWI75G0234, TWI23G0142, TWI36G0165, TWI59G1312, TWI63G1227, TWI59G1363, TWI59G0568,
TWI56G0248, TWI56G0159, TWI14G0542, TWI09G0173, TWI36G0565, TWI59G0318

Protein homeostasis > proteolysis > serine-type peptidase activities > S8-class protease (subtilisin) families > protease (SBT2) (6):
- TWI15G1210
- TWI32G0664
- TWI34G1472
- TWI38G1476
- TWI38G1495
- TWI63G1777

Protein homeostasis > proteolysis > serine-type peptidase activities > S8-class protease (subtilisin) families > protease (SBT3) (4):
TWI60G1701, TWI79G0553, TWI81G0851, TWI34G0631

Protein homeostasis > proteolysis > serine-type peptidase activities > S8-class protease (subtilisin) families > protease (SBT4) (6):
- TWI74G0751
- TWI14G0892
- TWI79G0377
- TWI38G1306
- TWI79G0554
- TWI79G1357

Protein homeostasis > proteolysis > serine-type peptidase activities > S8-class protease (subtilisin) families > protease (SBT5) (15):
- TWI56G0067
- TWI09G0831
- TWI09G1064
- TWI73G0055
- TWI38G1358
- TWI63G0513
- TWI32G0290
- TWI31G0824
- TWI09G1054
- TWI73G1137
- TWI09G0620
- TWI09G0138
- TWI09G1214
- TWI09G1393
- TWI36G0530

Protein homeostasis > proteolysis > serine-type peptidase activities > S8-class protease (subtilisin) families > protease (SBT6.1) (1):
- TWI34G1287

Protein homeostasis > proteolysis > serine-type peptidase activities > S8-class protease (subtilisin) families > protease (SBT6.2) (1):
TWI39G1280
